Organism: Phaseolus vulgaris

Inferred computationally, by protein orthology, from the curated rice pathway; names of forms and residue numbers follow that pathway's proteins.

Steps, following the curated links (steps without a link are placed after those that make their inputs):

(1) 4-coumaroyl-CoA+coumaroyl-CoA+NADPH->coumaraldehyde+NADP++coenzyme A
Equation: 4-coumaroyl-CoA + coumaroyl-CoA + NADPH + H+ => coumaraldehyde + NADP+ + CoA-SH
Compartment: cytosol
Catalysed by: Homologues of cinnamoyl-CoA reductase (LOC_OS08G34280.1), cinnamoyl-CoA reductase (NADP+) activity (EC 1.2.1.44)
Where:
  CoA-SH = coenzyme A(4-)
  Homologues of cinnamoyl-CoA reductase (LOC_OS08G34280.1) = any of LOC137818289, LOC137836078
Leads to: step 2

(2) coumaraldehyde+NADPH->coumaryl-alcohol+NADP+
Equation: coumaraldehyde + NADPH + H+ => coumaryl-alcohol + NADP+
Compartment: cytosol

(3) feruloyl-CoA+NADPH->coniferyl aldehyde+NADP++coenzyme A
Equation: feruloyl-CoA + NADPH => coniferyl aldehyde + NADP+ + CoA-SH
Compartment: cytosol
Catalysed by: Homologues of cinnamoyl-CoA reductase (LOC_OS08G34280.1), cinnamoyl-CoA reductase (NADP+) activity (EC 1.2.1.44)
Where:
  feruloyl-CoA = trans-feruloyl-CoA
Leads to: step 4, step 5

(4) coniferyl aldehyde+NADPH+O2->5-hydroxy-coniferaldehyde+NADP++H2O
Equation: NADPH + O2 + H+ + coniferyl aldehyde => 5-hydroxy-coniferaldehyde + NADP+ + H2O
Compartment: cytosol
Catalysed by: Homologues of cytochrome P450 (LOC_OS10G36848.1), monooxygenase activity
Where:
  Homologues of cytochrome P450 (LOC_OS10G36848.1) = any of LOC137808437, FAH1, PHAVU_003G259100g

(5) coniferyl aldehyde+NADPH->coniferyl alcohol+NADP+
Equation: coniferyl aldehyde + NADPH + H+ => coniferyl alcohol + NADP+
Compartment: cytosol
Catalysed by: LOC137827691, cinnamyl-alcohol dehydrogenase activity (EC 1.1.1.195)
Where:
  coniferyl alcohol = coniferol

(6) 4-coumaroylshikimate+NADPH+O2->caffeoylshikimate+NADP++H2O
Equation: 4-coumaroylshikimate + NADPH + H+ + O2 => caffeoylshikimate + NADP+ + H2O
Compartment: cytosol
Catalysed by: CYP98A3, monooxygenase activity
Where:
  4-coumaroylshikimate = 4-coumaroylshikimic acid

(7) 4-coumaroylquinate+NADPH+O2->caffeoylquinate+NADP++H2O
Equation: 4-coumaroylquinate + NADPH + H+ + O2 => caffeoylquinate + NADP+ + H2O
Compartment: cytosol
Catalysed by: CYP98A3, monooxygenase activity

(8) sinapaldehyde+NADPH->sinapyl-alcohol+NADP+
Equation: sinapaldehyde + NADPH + H+ => sinapyl-alcohol + NADP+
Compartment: cytosol
Catalysed by: LOC137827691, cinnamyl-alcohol dehydrogenase activity (EC 1.1.1.195)
Where:
  sinapaldehyde = (E)-sinapaldehyde

Genes (7): CYP98A3, FAH1, LOC137808437, LOC137818289, LOC137827691, LOC137836078, PHAVU_003G259100g

Pathway: Phenylpropanoid biosynthesis
Plant Reactome R-PVU-1119316; GO: phenylpropanoid biosynthetic process (GO:0009699)

Parent pathway: Secondary metabolism